Organism: Dongshaea marina DM2, genome GCF_003072645.1 (Gammaproteobacteria); 11 of 11 orthologous groups of one pathway present.

- MurA, UDP-N-acetylglucosamine enolpyruvyl transferase (COG0766; EC 2.5.1.7): DB847_RS02040 (WP_108649219.1, 429 aa)
  phosphoenolpyruvate + UDP-N-acetyl-alpha-D-glucosamine = UDP-N-acetyl-3-O-(1-carboxyvinyl)-alpha-D-glucosamine + phosphate
- MurB, UDP-N-acetylmuramate dehydrogenase (COG0812; 1.3.1.98): DB847_RS01455 (WP_108649118.1, 341 aa)
  UDP-N-acetyl-alpha-D-muramate + NADP(+) = UDP-N-acetyl-3-O-(1-carboxyvinyl)-alpha-D-glucosamine + NADPH + H(+)
- MurC, UDP-N-acetylmuramate-alanine ligase (COG0773; EC 6.3.2.8): DB847_RS02240 (WP_108649254.1, 486 aa)
  UDP-N-acetyl-alpha-D-muramate + L-alanine + ATP = UDP-N-acetyl-alpha-D-muramoyl-L-alanine + ADP + phosphate + H(+)
- MurD, UDP-N-acetylmuramoylalanine-D-glutamate ligase (COG0771; EC 6.3.2.9): DB847_RS02225 (WP_108649251.1, 432 aa)
  UDP-N-acetyl-alpha-D-muramoyl-L-alanine + D-glutamate + ATP = UDP-N-acetyl-alpha-D-muramoyl-L-alanyl-D-glutamate + ADP + phosphate + H(+)
- MurE, UDP-N-acetylmuramyl tripeptide synthase (COG0769; EC 6.3.2.13): DB847_RS02210 (WP_108649249.1, 492 aa)
  UDP-N-acetyl-alpha-D-muramoyl-L-alanyl-D-glutamate + meso-2,6-diaminopimelate + ATP = UDP-N-acetyl-alpha-D-muramoyl-L-alanyl-gamma-D-glutamyl-meso-2,6-diaminopimelate + ADP + phosphate + H(+)
- MurF, UDP-N-acetylmuramyl pentapeptide synthase (COG0770; EC 6.3.2.10): DB847_RS02215 (WP_234418488.1, 387 aa), DB847_RS25295 (WP_234418487.1, 77 aa)
  UDP-N-acetyl-alpha-D-muramoyl-L-alanyl-gamma-D-glutamyl-L-lysine + D-alanyl-D-alanine + ATP = UDP-N-acetyl-alpha-D-muramoyl-L-alanyl-gamma-D-glutamyl-L-lysyl-D-alanyl-D-alanine + ADP + phosphate + H(+)
- Rfe, UDP-N-acetylmuramyl pentapeptide phosphotransferase/UDP-N-acetylglucosamine-1-phosphate transferase (COG0472; EC 2.7.8.13): DB847_RS02220 (WP_108649250.1, 360 aa), DB847_RS05725 (WP_234418523.1, 345 aa)
  UDP-N-acetyl-alpha-D-muramoyl-L-alanyl-gamma-D-glutamyl-L-lysyl-D-alanyl-D-alanine + di-trans,octa-cis-undecaprenyl phosphate = Mur2Ac(oyl-L-Ala-gamma-D-Glu-L-Lys-D-Ala-D-Ala)-di-trans,octa-cis-undecaprenyl diphosphate + UMP
- MurG, UDP-N-acetylglucosamine:LPS N-acetylglucosamine transferase (COG0707; EC 2.4.1.227): DB847_RS02235 (WP_108649253.1, 366 aa)
  Mur2Ac(oyl-L-Ala-gamma-D-Glu-L-Lys-D-Ala-D-Ala)-di-trans,octa-cis-undecaprenyl diphosphate + UDP-N-acetyl-alpha-D-glucosamine = beta-D-GlcNAc-(1->4)-Mur2Ac(oyl-L-Ala-gamma-D-Glu-L-Lys-D-Ala-D-Ala)-di-trans,octa-cis-undecaprenyl diphosphate + UDP + H(+)
- MurI, Glutamate racemase (COG0796; EC 5.1.1.3): DB847_RS21185 (WP_159084782.1, 271 aa)
  L-glutamate = D-glutamate
- DdlA, D-alanine-D-alanine ligase (COG1181; EC 6.3.2.4): DB847_RS02245 (WP_234418489.1, 278 aa)
  2 D-alanine + ATP = D-alanyl-D-alanine + ADP + phosphate + H(+)
- Alr, Alanine racemase (COG0787; EC 5.1.1.1): DB847_RS20350 (WP_108653047.1, 358 aa)
  L-alanine = D-alanine

Pathway or system: Mureine biosynthesis.
